Oxylipin biosynthesis in Digitaria exilis

Class: Lipid metabolism. Proteins placed by automatic annotation (unreviewed entries).

Member: linoleate 9S-lipoxygenase (EC 1.13.11.58). Genes: HU200_067146 (A0A835A5N6), HU200_055005 (A0A835AGK3), HU200_055006 (A0A835API8), HU200_055002 (A0A835E755), HU200_011332 (A0A835KLF9)
  (9Z,12Z)-octadecadienoate + O2 = (9S)-hydroperoxy-(10E,12Z)-octadecadienoate [RHEA:30291]
Member: linoleate 13S-lipoxygenase (EC 1.13.11.12). Genes: HU200_061768 (A0A835A782), HU200_040527 (A0A835B7Q5), HU200_006207 (A0A835FSA8)
  (9Z,12Z,15Z)-octadecatrienoate + O2 = (13S)-hydroperoxy-(9Z,11E,15Z)-octadecatrienoate [RHEA:34495]
  (9Z,12Z)-octadecadienoate + O2 = (13S)-hydroperoxy-(9Z,11E)-octadecadienoate [RHEA:22780]
Other members. Genes: HU200_059421 (A0A835ABX0), HU200_045349 (A0A835B098), HU200_032039 (A0A835BNC4), HU200_027396 (A0A835BWC9), HU200_025671 (A0A835C0H9), HU200_024883 (A0A835C584), HU200_023585 (A0A835C5M2), HU200_062775 (A0A835DZM7), HU200_041380 (A0A835EFQ8), HU200_041382 (A0A835EGS7), HU200_006955 (A0A835FQG1), HU200_003673 (A0A835FUZ4), HU200_021757 (A0A835KEG9), HU200_014652 (A0A835KK02), HU200_011335 (A0A835KQS5)
